EMBL GEMs Weeksella virosa DSM 16922: Alanine and Aspartate Metabolism
Organism: Weeksella virosa DSM 16922
8 reactions and 8 genes.
The model file names no subsystems; reactions are grouped by the subsystem or pathway that their identifiers have in BiGG, VMH, KEGG or MetaCyc, so a group may be only a fragment of its pathway.

1. Alanine racemase, EC 5.1.1.1
   L-Alanine <-> D-Alanine  (cytosol)
   Genes: WP_013598100.1

2. D-Amino acid dehydrogenase, EC 1.4.99.1
   D-Alanine + FAD + H2O -> FADH2 + Ammonium + Pyruvate  (cytosol)
   Genes: WP_013599018.1

3. L-alanine transaminase, EC 2.6.1.2
   2-Oxoglutarate + L-Alanine <-> L-Glutamate + Pyruvate  (cytosol)
   Genes: WP_013598774.1

4. Aspartate transaminase, EC 2.6.1.1
   2-Oxoglutarate + L-Aspartate <-> L-Glutamate + Oxaloacetate  (cytosol)
   Genes: WP_013598315.1 or WP_013598774.1 or WP_013598948.1

5. L-asparaginase, EC 3.5.1.38
   L-Asparagine + H2O -> L-Aspartate + Ammonium  (cytosol)
   Genes: WP_013597407.1

6. L-aspartate oxidase, EC 1.4.3.2
   L-Aspartate + H2O + O2 -> Hydrogen peroxide + Ammonium + Oxaloacetate  (cytosol)
   Genes: WP_013597992.1

7. L-aspartase, EC 4.3.1.1
   L-Aspartate -> Fumarate + Ammonium  (cytosol)
   Genes: WP_041942098.1

8. L-asparaginase, EC 3.5.1.38
   L-Asparagine + H2O -> L-Aspartate + Ammonium  (periplasm)
   Genes: WP_013597407.1

Genes: WP_013598100.1, WP_013598774.1, WP_013597407.1, WP_013597992.1, WP_041942098.1, WP_013598315.1, WP_013598948.1, WP_013599018.1